Pyridoxine 5'-phosphate biosynthesis in Dichotomicrobium thermohalophilum

Class: Cofactor biosynthesis. Proteins placed by automatic annotation (unreviewed entries).

Sub-pathway: pyridoxine 5'-phosphate from D-erythrose 4-phosphate
Step 4 of 5: 4-hydroxythreonine-4-phosphate dehydrogenase (EC 1.1.1.262). Genes: pdxA (BXY53_1588, A0A397Q5V7)
  4-(phosphooxy)-L-threonine + NAD(+) = 3-amino-2-oxopropyl phosphate + CO2 + NADH [RHEA:32275]
Step 5 of 5: pyridoxine 5'-phosphate synthase (EC 2.6.99.2). Genes: pdxJ (BXY53_0595, A0A397Q532)
  3-amino-2-oxopropyl phosphate + 1-deoxy-D-xylulose 5-phosphate = pyridoxine 5'-phosphate + phosphate + 2 H2O + H(+) [RHEA:15265]
